Pathway: beta-Lactam resistance - Skermanella rosea
KEGG pathway sroe01501
Organism: Skermanella rosea (Prokaryotes > Bacteria > Alphaproteobacteria > Skermanella)
Derived from the reference map by orthology, which does not show that the pathway is active here.
Class: Human Diseases > Drug resistance: antimicrobial

The beta-lactam antibiotics are the most widely used group of antibiotics, which exert their effect by interfering with the structural crosslinking of peptidoglycans in bacterial cell walls. Over the past decades, a rapid increase in the number of beta-lactam-resistant clinical isolates is observed. Bacterial resistance to beta-lactam antibiotics can be achieved by any of the following strategies: producing inactivating enzymes called beta-lactamases, altering the beta-lactam targets of penicillin-binding proteins (PBPs), reducing transport of beta-lactams into the periplasmic space via changes in porins, and using the mechanisms for exclusion of beta-lactams by way of efflux pumps. Resistance may result from intrinsic properties of organisms, through gene mutations, and through plasmid- and transposon-specified genes.

Interactions and regulation (reference wiring, genes placed by orthology):
* bla inhibits beta-Lactam antibiotics.
* beta-Lactam antibiotics inhibits mrdA and the complex of JL101_001730 [acrB] group (JL101_001730 [acrB], JL101_005015 [acrB], JL101_006405 [acrB], JL101_007735 [acrB], JL101_011170 [acrB], JL101_016485 [acrB], JL101_019795 [acrB], JL101_023100 [acrB], JL101_033145 [acrB]) + JL101_001735 [acrA] group (JL101_001735 [acrA], JL101_005020 [acrA], JL101_006410 [acrA], JL101_007740 [acrA], JL101_011165 [acrA], JL101_016480 [acrA], JL101_019800 [acrA], JL101_023095 [acrA], JL101_033140 [acrA]) + JL101_012055 [tolC] group (JL101_012055 [tolC], JL101_012060 [tolC], JL101_012065 [tolC], JL101_012500 [tolC], JL101_001725 [oprM]).
* beta-Lactam antibiotics indirectly activates JL101_000680 [ampG] and oppB group (oppB, JL101_022825 [oppA], JL101_022815 [oppC], JL101_022810 [oppD], JL101_022805 [oppF]).
* oppB group indirectly activates nagZ.
* JL101_000680 [ampG] indirectly activates nagZ.

Genes:
* nagZ (JL101_008465): beta-N-acetylhexosaminidase [K01207; EC 3.2.1.52]
* JL101_001735: efflux RND transporter periplasmic adaptor subunit [K03585]
* JL101_005020: efflux RND transporter periplasmic adaptor subunit [K03585]
* JL101_006410: efflux RND transporter periplasmic adaptor subunit [K03585]
* JL101_007740: efflux RND transporter periplasmic adaptor subunit [K03585]
* JL101_011165: efflux RND transporter periplasmic adaptor subunit [K03585]
* JL101_016480: efflux RND transporter periplasmic adaptor subunit [K03585]
* JL101_019800: efflux RND transporter periplasmic adaptor subunit [K03585]
* JL101_023095: efflux RND transporter periplasmic adaptor subunit [K03585]
* JL101_033140: efflux RND transporter periplasmic adaptor subunit [K03585]
* mrdA (JL101_003715): penicillin-binding protein 2 [K05515; EC 3.4.16.4]
* JL101_000680: AmpG family muropeptide MFS transporter [K08218]
* JL101_022805: dipeptide ABC transporter ATP-binding protein [K10823]
* JL101_012055: TolC family protein [K12340]
* JL101_012060: TolC family protein [K12340]
* JL101_012065: TolC family protein [K12340]
* JL101_012500: TolC family outer membrane protein [K12340]
* JL101_022825: peptide ABC transporter substrate-binding protein [K15580]
* oppB (JL101_022820): oligopeptide ABC transporter permease OppB [K15581]
* JL101_022815: ABC transporter permease subunit [K15582]
* JL101_022810: ATP-binding cassette domain-containing protein [K15583]
* bla (JL101_002725): beta-lactamase class A [K17836; EC 3.5.2.6]
* JL101_001730: efflux RND transporter permease subunit [K18138]
* JL101_005015: multidrug efflux RND transporter permease subunit [K18138]
* JL101_006405: efflux RND transporter permease subunit [K18138]
* JL101_007735: efflux RND transporter permease subunit [K18138]
* JL101_011170: efflux RND transporter permease subunit [K18138]
* JL101_016485: efflux RND transporter permease subunit [K18138]
* JL101_019795: efflux RND transporter permease subunit [K18138]
* JL101_023100: multidrug efflux RND transporter permease subunit [K18138]
* JL101_033145: multidrug efflux RND transporter permease subunit [K18138]
* JL101_001725: efflux transporter outer membrane subunit [K18139]
